daphnetin modification

Organism: Cicer arietinum ICC4958
Source: Carietinum_icc4958Cyc enzyme list, placed on PMN pathways by enzyme name (computationally predicted pathway/genome database)

Reaction steps:
1. daphnetin + D-glucopyranose => daphnetin-8-glucoside + H2O (EC 2.4.1.-; RXN-13454)
   no enzyme is linked to this step in the database
2. UDP-α-D-glucose + daphnetin => UDP + 4-O- β -D-glucosyl-daphnetin + H+ (EC 2.4.1.126; RXN-13450)
   no enzyme is linked to this step in the database
3. S-adenosyl-L-methionine + daphnetin => S-adenosyl-L-homocysteine + 7-hydroxy-8-methoxycoumarin + H+ (EC 2.1.1.-; RXN-13448)
   no enzyme is linked to this step in the database
4. UDP-α-D-glucose + daphnetin => UDP + 3-O-β-D-glucosyl-daphnetin + H+ (EC 2.4.1.91; RXN-13452)
   enzyme: daphnetin 3-O-glucosyltransferase, encoded by Ca_01214, Ca_26457, Ca_02938, Ca_03218, Ca_11722

Genes (5): Ca_01214, Ca_26457, Ca_02938, Ca_03218, Ca_11722

Identifier: PWY-7055
Pathway class: Coumarins Biosynthesis
Linked pathways: daphnetin -> daphnin interconversion
Expected taxonomic range: Spermatophyta
Expected taxonomic range: Spermatophyta
References: PMID 18487633, 12480941, 10403826

Summary (from the reference record of this pathway):
Simple hydroxylated and methoxylated coumarins are widely distributed in plants as well as in microorganisms and animals. Contrary to that the more complex coumarins (e.g. bicoumarins) are often highly specific for certain plant families with only limited knowledge about their metabolic scope or physiological functions. Among the estimated 1000 natural occurring coumarins so far only a minority could be linked to metabolic activities in plants such as growth and development processes, or acting as peroxyl radical scavengers [PMID 12480941] and defense agents. Daphnetin (7,8-dihydroxycoumarin), the aglycone of daphnin, has been first isolated and characterized in Hydrangea macrophylla and later on shown to be present in other plant families as well (e.g. ). Daphnetin has been reported to undergo a variety of metabolic modifications. Besides position specific glycosylation in ring position 3 ([PMID 18487633]), 4 (), 7 () and 8 ( () daphnetin was also the exclusive substrate for a O-methyltransferase forming 7-hydroxy-8-methoxycoumarin (hydrangetin) ([PMID 12480941]). Interestingly, daphnetin had also been reported as a protein kinase inhibitor ([PMID 10403826]). The fact that its methoxylation modulated the kinase inhibition and as a result influenced cold acclimation and photosystem II excitation pressure in rye ([PMID 12480941]) has been discussed as a hormone-like signaling event () which has not been reported for coumarins before.
